Clusters of the STRING functional association network
Organism: Zea mays
Each line gives the genes, then the name.

A0A1D6EVH1, A0A1D6FN60, Gpm494, A0A1D6GEJ7, A0A1D6GX48, PDIL5-3-2, A0A1D6HHX7, A0A1D6HTL5, A0A1D6HTR0, A0A1D6HYE3, A0A1D6I852, A0A1D6IAB6, A0A1D6J7R6, A0A1D6J7R7, A0A1D6J7S4, A0A1D6J7S6, A0A1D6LF50, A0A1D6LH59, LOC100285108, A0A1D6MUP2, A0A1D6N682, A0A1D6P0H0, A0A1D6P0Y4, A0A1D6P2Q7, A0A1D6P5D9, A0A1D6PAX7, A0A1D6PSC0, LOC103653979, B4FAK8_MAIZE, B4FUA8_MAIZE, B6TNF1_MAIZE, Pco086874, Umc1121, BIPE3, BIPE2, PDIL5-3 -> Endoplasmic reticulum chaperone complex, and Calreticulin/calnexin
A0A1D6FN60, Gpm494, A0A1D6GX48, PDIL5-3-2, A0A1D6HHX7, A0A1D6HTL5, A0A1D6HTR0, A0A1D6HYE3, A0A1D6I852, A0A1D6J7R7, A0A1D6J7S4, A0A1D6J7S6, A0A1D6LF50, LOC100285108, A0A1D6MUP2, A0A1D6N682, A0A1D6P0H0, A0A1D6P0Y4, A0A1D6P2Q7, A0A1D6P5D9, A0A1D6PAX7, A0A1D6PSC0, LOC103653979, B4FAK8_MAIZE, B4FUA8_MAIZE, B6TNF1_MAIZE, Pco086874, Umc1121, BIPE3, BIPE2, PDIL5-3 -> Endoplasmic reticulum chaperone complex, and Calreticulin/calnexin
A0A1D6FN60, Gpm494, A0A1D6HHX7, A0A1D6HTL5, A0A1D6HTR0, A0A1D6I852, A0A1D6J7R7, A0A1D6J7S4, A0A1D6J7S6, A0A1D6LF50, LOC100285108, A0A1D6MUP2, A0A1D6P0H0, A0A1D6P0Y4, A0A1D6P5D9, A0A1D6PAX7, LOC103653979, B4FAK8_MAIZE, B4FUA8_MAIZE, B6TNF1_MAIZE, Pco086874, Umc1121, BIPE3, BIPE2, PDIL5-3 -> Endoplasmic reticulum chaperone complex, and Calreticulin/calnexin
A0A1D6FN60, Gpm494, A0A1D6HHX7, A0A1D6HTL5, A0A1D6HTR0, A0A1D6I852, A0A1D6J7R7, A0A1D6J7S4, A0A1D6J7S6, LOC100285108, A0A1D6MUP2, A0A1D6PAX7, LOC103653979, B4FAK8_MAIZE, B4FUA8_MAIZE, B6TNF1_MAIZE, Pco086874, Umc1121, BIPE3, BIPE2 -> Endoplasmic reticulum chaperone complex, and Calreticulin/calnexin
Gpm494, A0A1D6HHX7, A0A1D6HTR0, A0A1D6I852, A0A1D6J7R7, A0A1D6J7S4, A0A1D6J7S6, LOC100285108, A0A1D6MUP2, LOC103653979, B4FAK8_MAIZE, B6TNF1_MAIZE, Pco086874, BIPE3 -> Endoplasmic reticulum chaperone complex, and Calreticulin/calnexin
A0A1D6HTR0, A0A1D6I852, A0A1D6J7R7, LOC103653979, Pco086874 -> Regulation of intrinsic apoptotic signaling pathway, and Endoplasmic reticulum chaperone complex
Gpm494, LOC100285108, B4FAK8_MAIZE, B6TNF1_MAIZE, BIPE3 -> Calreticulin/calnexin, and Interleukin-4 and Interleukin-13 signaling
A0A1D6ERC1, A0A1D6GI72, A0A1D6H3L5, Pdi8, Pdi7, Pdi3, B4FFQ0_MAIZE, B6T402_MAIZE, PDI, CRT -> Disulphide isomerase, and ERO1-like superfamily
A0A1D6GI72, A0A1D6H3L5, Pdi8, Pdi3, B6T402_MAIZE -> ERO1-like superfamily, and Disulphide isomerase
A0A1D6EMY1, A0A1D6FB31, A0A1D6GBJ9, A0A1D6HXT2, LOC100501905, A0A1D6MQU7, A0A1D6MQU9, LOC103652327, C0PHF3_MAIZE, Gpm310 -> Galactose mutarotase-like, and Glucosidase II beta subunit-like
A0A1D6MQU7, A0A1D6MQU9, LOC103652327, C0PHF3_MAIZE, Gpm310 -> Glucosidase II beta subunit-like, and Galactose mutarotase-like
A0A1D6FI63, A0A1D6LZ70, B4FW32_MAIZE, B4G0H1_MAIZE, Pco132860, Pco132861(190), K7UU30_MAIZE -> MIR motif, and DnaJ C terminal domain
LOC103646361, LOC541728, Tip3b, Umc1302, C4JAI3_MAIZE, K7U7E9_MAIZE -> Mixed, incl. Putative cyclase, and Chitin-binding, type 1
LOC100285864, LOC103646081, A0A1D6EID7, A0A1D6EN26, A0A1D6FLB1, Cl827_1, A0A1D6HEQ5, A0A1D6HI32, A0A1D6HLS2, A0A1D6HP35, A0A1D6ILW6, Pco120819c, A0A1D6KD16, A0A1D6KEQ9, A0A1D6KX95, A0A1D6L243, A0A1D6L636, LOC100280833, A0A1D6MLC8, A0A1D6MVF1, LOC100303914, A0A1D6QPH5, A0A1D6QQE5, PER1, B4F7S8_MAIZE, MSRA5.1, B4FGV5_MAIZE, B4FH44_MAIZE, B4FM07_MAIZE, B4FMX6_MAIZE, Pco096955, B4FQ13_MAIZE, B4FRD4_MAIZE, B4FRH1_MAIZE, B4FS55_MAIZE, B4FSM5_MAIZE, PER1-3, B6SL60_MAIZE, B6T2N3_MAIZE, Gpm739b, B6THR4_MAIZE, B6TNT5_MAIZE, B6TYJ4_MAIZE, Pco074056, B6UHV8_MAIZE, C0HIR6_MAIZE, C0P3R8_MAIZE, C0P9S6_MAIZE, C0PC75_MAIZE, C0PHK9_MAIZE, Pco089198, C4J9M7_MAIZE, IDP1421, K7V2R2_MAIZE, Pco082226, ccsA, Z477F24.15, Q8H6X5_MAIZE -> Mixed, incl. Protein repair, and Peroxiredoxin activity
LOC100285864, LOC103646081, A0A1D6EID7, A0A1D6EN26, A0A1D6FLB1, Cl827_1, A0A1D6HEQ5, A0A1D6HI32, A0A1D6HLS2, A0A1D6HP35, A0A1D6ILW6, Pco120819c, A0A1D6KEQ9, A0A1D6L243, A0A1D6L636, LOC100280833, A0A1D6MVF1, LOC100303914, A0A1D6QPH5, A0A1D6QQE5, PER1, B4F7S8_MAIZE, MSRA5.1, B4FGV5_MAIZE, B4FM07_MAIZE, B4FMX6_MAIZE, Pco096955, B4FQ13_MAIZE, B4FRH1_MAIZE, B4FS55_MAIZE, B4FSM5_MAIZE, PER1-3, B6SL60_MAIZE, B6T2N3_MAIZE, Gpm739b, B6THR4_MAIZE, B6TNT5_MAIZE, B6TYJ4_MAIZE, B6UHV8_MAIZE, C0HIR6_MAIZE, C0P3R8_MAIZE, C0P9S6_MAIZE, C0PC75_MAIZE, C0PHK9_MAIZE, Pco089198, C4J9M7_MAIZE, IDP1421, K7V2R2_MAIZE, Pco082226, ccsA, Q8H6X5_MAIZE -> Mixed, incl. Protein repair, and Peroxiredoxin activity
LOC100285864, A0A1D6EID7, A0A1D6EN26, A0A1D6FLB1, Cl827_1, A0A1D6HI32, A0A1D6HLS2, A0A1D6HP35, A0A1D6ILW6, Pco120819c, A0A1D6KEQ9, A0A1D6L243, A0A1D6L636, LOC100280833, LOC100303914, A0A1D6QQE5, PER1, B4F7S8_MAIZE, MSRA5.1, B4FGV5_MAIZE, B4FM07_MAIZE, B4FMX6_MAIZE, Pco096955, B4FQ13_MAIZE, B4FRH1_MAIZE, B4FS55_MAIZE, B4FSM5_MAIZE, PER1-3, B6SL60_MAIZE, B6T2N3_MAIZE, B6THR4_MAIZE, B6TNT5_MAIZE, B6TYJ4_MAIZE, B6UHV8_MAIZE, C0HIR6_MAIZE, C0P3R8_MAIZE, C0P9S6_MAIZE, C0PC75_MAIZE, C0PHK9_MAIZE, Pco089198, C4J9M7_MAIZE, IDP1421, K7V2R2_MAIZE, Pco082226, ccsA, Q8H6X5_MAIZE -> Protein repair, and Peroxiredoxin activity
LOC100285864, A0A1D6EN26, A0A1D6FLB1, Cl827_1, A0A1D6HI32, A0A1D6HLS2, A0A1D6HP35, A0A1D6ILW6, Pco120819c, A0A1D6KEQ9, A0A1D6L243, LOC100280833, LOC100303914, PER1, B4F7S8_MAIZE, MSRA5.1, B4FM07_MAIZE, B4FMX6_MAIZE, Pco096955, B4FQ13_MAIZE, B4FRH1_MAIZE, B4FSM5_MAIZE, PER1-3, B6SL60_MAIZE, B6T2N3_MAIZE, B6THR4_MAIZE, B6TNT5_MAIZE, B6TYJ4_MAIZE, B6UHV8_MAIZE, C0HIR6_MAIZE, C0P3R8_MAIZE, C0P9S6_MAIZE, C0PC75_MAIZE, Pco089198, C4J9M7_MAIZE, IDP1421, K7V2R2_MAIZE, Pco082226, Q8H6X5_MAIZE -> Protein repair, and Peroxiredoxin activity
LOC100285864, A0A1D6EN26, A0A1D6FLB1, A0A1D6HI32, A0A1D6HLS2, A0A1D6HP35, A0A1D6ILW6, A0A1D6KEQ9, LOC100280833, LOC100303914, PER1, MSRA5.1, B4FM07_MAIZE, B4FMX6_MAIZE, Pco096955, B4FQ13_MAIZE, B4FRH1_MAIZE, B4FSM5_MAIZE, PER1-3, B6SL60_MAIZE, B6T2N3_MAIZE, B6THR4_MAIZE, B6TNT5_MAIZE, B6TYJ4_MAIZE, B6UHV8_MAIZE, C0HIR6_MAIZE, C0P3R8_MAIZE, C0P9S6_MAIZE, C0PC75_MAIZE, C4J9M7_MAIZE, IDP1421, K7V2R2_MAIZE, Pco082226, Q8H6X5_MAIZE -> Protein repair, and Peroxiredoxin activity
LOC100285864, A0A1D6EN26, A0A1D6FLB1, A0A1D6HI32, A0A1D6HP35, A0A1D6ILW6, LOC100280833, PER1, MSRA5.1, B4FM07_MAIZE, B4FMX6_MAIZE, Pco096955, B4FQ13_MAIZE, B4FRH1_MAIZE, B4FSM5_MAIZE, PER1-3, B6SL60_MAIZE, B6T2N3_MAIZE, B6THR4_MAIZE, B6TNT5_MAIZE, C0HIR6_MAIZE, C0P3R8_MAIZE, C0P9S6_MAIZE, C0PC75_MAIZE, C4J9M7_MAIZE, IDP1421, K7V2R2_MAIZE, Pco082226, Q8H6X5_MAIZE -> Redox-active center, and Oxidoreductase activity, acting on a sulfur group of donors, disulfide as acceptor
A0A1D6EN26, A0A1D6HI32, A0A1D6HP35, A0A1D6ILW6, LOC100280833, PER1, B4FM07_MAIZE, B4FMX6_MAIZE, Pco096955, B4FQ13_MAIZE, B4FRH1_MAIZE, B4FSM5_MAIZE, PER1-3, B6SL60_MAIZE, B6THR4_MAIZE, C0P3R8_MAIZE, C0PC75_MAIZE, C4J9M7_MAIZE, Pco082226, Q8H6X5_MAIZE -> Mixed, incl. Peroxiredoxin activity, and Pyridine nucleotide-disulphide oxidoreductase, class-II, active site
A0A1D6HI32, A0A1D6HP35, A0A1D6ILW6, LOC100280833, PER1, B4FMX6_MAIZE, Pco096955, B4FQ13_MAIZE, B4FRH1_MAIZE, B4FSM5_MAIZE, PER1-3, B6THR4_MAIZE, C0P3R8_MAIZE, C4J9M7_MAIZE, Pco082226 -> Peroxiredoxin activity, and Pyridine nucleotide-disulphide oxidoreductase, class-II, active site
LOC100280833, PER1, B4FMX6_MAIZE, Pco096955, B4FQ13_MAIZE -> Thioredoxin reductase, and Thioredoxin peroxidase activity
A0A1D6HI32, A0A1D6HP35, PER1-3, B6THR4_MAIZE, C0P3R8_MAIZE, Pco082226 -> Mixed, incl. Thioredoxin peroxidase activity, and Glutathione reductase
LOC100285864, A0A1D6FLB1, MSRA5.1, B6T2N3_MAIZE, B6TNT5_MAIZE -> Peptide methionine sulfoxide reductase, and Thiol:disulfide interchange protein TxlA/HCF164
A0A1D6EID7, A0A1D6L636, A0A1D6QQE5, B4FGV5_MAIZE, B4FS55_MAIZE, C0PHK9_MAIZE, ccsA -> Mixed, incl. Cytochrome C biogenesis protein transmembrane region, and Cytochrome c-type biogenesis
LOC103647090, LOC103636702, A0A1D6FNG1, A0A1D6G8A4, A0A1D6GUM7, LOC103627072, A0A1D6IXW9, A0A1D6J4M3, A0A1D6J4T2, A0A1D6JTE8, A0A1D6KL95, LOC100304214, A0A1D6LKU6, A0A1D6M242, A0A1D6M408, LOC103649543, A0A1D6MLY5, A0A1D6MYK1, LOC100280165, A0A1D6NVP8, A0A1D6Q2V6, A0A1D6QHT4, Pco095461, Sod3, B6TVM7_MAIZE, C0HH91_MAIZE, C0PEH4_MAIZE, D1ME28_MAIZE, K7TQ02_MAIZE, K7V7A4_MAIZE, K7VUU0_MAIZE, K7WFS6_MAIZE, SODA.4, SODCC.1, CAT1, SODCC.3, SODCC.2, SODA.1, SODA.2, SODA.3 -> Superoxide dismutase activity, and Glutathione peroxidase activity
LOC103647090, A0A1D6G8A4, A0A1D6IXW9, A0A1D6J4T2, A0A1D6JTE8, A0A1D6KL95, LOC100304214, A0A1D6LKU6, A0A1D6M408, A0A1D6MLY5, A0A1D6NVP8, A0A1D6Q2V6, Pco095461, Sod3, B6TVM7_MAIZE, C0HH91_MAIZE, K7V7A4_MAIZE, K7VUU0_MAIZE, K7WFS6_MAIZE, SODA.4, SODCC.1, SODCC.3, SODCC.2, SODA.1, SODA.2, SODA.3 -> Superoxide dismutase activity, and Glyoxal metabolic process
LOC103647090, A0A1D6J4T2, A0A1D6JTE8, A0A1D6KL95, LOC100304214, A0A1D6LKU6, A0A1D6M408, A0A1D6MLY5, A0A1D6NVP8, Pco095461, Sod3, B6TVM7_MAIZE, C0HH91_MAIZE, K7VUU0_MAIZE, K7WFS6_MAIZE, SODCC.1, SODCC.3, SODCC.2, SODA.1, SODA.2, SODA.3 -> Superoxide dismutase activity, and Glyoxal metabolic process
LOC103647090, A0A1D6J4T2, A0A1D6JTE8, A0A1D6KL95, A0A1D6M408, A0A1D6NVP8, Pco095461, Sod3, B6TVM7_MAIZE, C0HH91_MAIZE, K7VUU0_MAIZE, SODCC.1, SODCC.3, SODCC.2, SODA.1, SODA.3 -> Superoxide dismutase activity, and Glyoxal metabolic process
A0A1D6JTE8, A0A1D6KL95, A0A1D6NVP8, Pco095461, Sod3, B6TVM7_MAIZE, C0HH91_MAIZE, SODCC.1, SODCC.3, SODCC.2, SODA.3 -> Copper/zinc superoxide dismutase (SODC), and Manganese/iron superoxide dismutase
A0A1D6JTE8, A0A1D6NVP8, Pco095461, Sod3, C0HH91_MAIZE, SODCC.1 -> Cellular response to ozone, and Manganese/iron superoxide dismutase
A0A1D6FNG1, A0A1D6GUM7, LOC103627072, A0A1D6J4M3, A0A1D6M242, LOC103649543, A0A1D6MYK1, LOC100280165, A0A1D6QHT4, C0PEH4_MAIZE, D1ME28_MAIZE, K7TQ02_MAIZE -> Mixed, incl. Endoribonuclease YbeY, and Rhodanese-like domain-containing protein STR17/STR18/HARC1-like
A0A1D6GUM7, A0A1D6J4M3, A0A1D6M242, LOC103649543, LOC100280165 -> Mixed, incl. Endoribonuclease YbeY, and Cyclic phosphodiesterase
LOC103627072, A0A1D6MYK1, A0A1D6QHT4, C0PEH4_MAIZE, K7TQ02_MAIZE -> Mixed, incl. KH domain, and Endoribonuclease YbeY
Pco093080, Pco072881, Si660070b03, Umc2754, B6UCW8_MAIZE, K7U2G5_MAIZE, Gpm605, FTRC, FTRV_MAIZE, TRM1 -> Mixed, incl. Ferredoxin thioredoxin reductase, alpha chain, and Oxidoreductase activity, acting on a sulfur group of donors, iron-sulfur protein as acceptor
Pco072881, B6UCW8_MAIZE, Gpm605, FTRC, FTRV_MAIZE -> Ferredoxin thioredoxin reductase, alpha chain, and Oxidoreductase activity, acting on a sulfur group of donors, iron-sulfur protein as acceptor
HSF21, LOC100278846, A0A1D6EHL0, LOC100286109, LOC100502377, LOC103627890, Pco112007, A0A1D6JSL6, A0A1D6KQR0, A0A1D6L5X4, DIP1, A0A1D6MDN5, A0A1D6NHV0, A0A1D6NIA1, A0A1D6NJY6, A0A1D6PRL2, MRP4, WRKY3, B4FJG6_MAIZE, B4FU77_MAIZE, HSF2, B7ZZ42_MAIZE, K7V3M0_MAIZE, K7VW90_MAIZE, K7W4M8_MAIZE -> Mixed, incl. Peptidase S26A, signal peptidase I, conserved site, and Heat shock factor
LOC100278846, LOC100502377, LOC103627890, Pco112007, A0A1D6L5X4, A0A1D6MDN5, A0A1D6NHV0, A0A1D6NJY6, B4FJG6_MAIZE, B4FU77_MAIZE, K7VW90_MAIZE -> Mixed, incl. Peptidase S26A, signal peptidase I, conserved site, and C-terminal-processing peptidase S41A
LOC103627890, Pco112007, A0A1D6L5X4, A0A1D6NHV0, B4FJG6_MAIZE -> Peptidase S26A, signal peptidase I, conserved site, and C-terminal-processing peptidase S41A
A0A1D6EHL0, LOC100286109, A0A1D6KQR0, DIP1, A0A1D6NIA1, A0A1D6PRL2, WRKY3, HSF2, K7V3M0_MAIZE, K7W4M8_MAIZE -> Mixed, incl. Thiosulfate transmembrane transporter activity, and PLP-binding barrel
